Glutamate metabolism in Paraburkholderia fungorum
Subsystem of Paraburkholderia_fungorum_MAG_04_testmultiplegenomes (TheMEMOLab/SalmonMicrobialGenomeAtlas_SMGA), a genome-scale metabolic model of Paraburkholderia fungorum. It holds 11 reactions and 26 genes.

1. (S)-1-pyrroline-5-carboxylate:NADP+ oxidoreductase
   1-Pyrroline-5-carboxylate + 2 H2O + NADP+ <=> L-glutamate + H+ + NADPH  (cytosol)
   Genes: Paraburkholderia_fungorum_MAG_04__testmultiplegenomes.RAST.CDS.3786

2. L-Alanine Transaminase, EC 2.6.1.2
   2-Oxoglutarate + L-alanine <=> L-glutamate + Pyruvate  (cytosol)
   Genes: Paraburkholderia_fungorum_MAG_04__testmultiplegenomes.RAST.CDS.1275

3. Glutamine Synthetase, EC 6.3.1.2
   ATP + L-glutamate + Ammonium => ADP + L-glutamine + H+ + phosphate  (cytosol)
   Genes: Paraburkholderia_fungorum_MAG_04__testmultiplegenomes.RAST.CDS.2263 or (Paraburkholderia_fungorum_MAG_04__testmultiplegenomes.RAST.CDS.6869 or Paraburkholderia_fungorum_MAG_04__testmultiplegenomes.RAST.CDS.8921 or Paraburkholderia_fungorum_MAG_04__testmultiplegenomes.RAST.CDS.617 or Paraburkholderia_fungorum_MAG_04__testmultiplegenomes.RAST.CDS.35 or Paraburkholderia_fungorum_MAG_04__testmultiplegenomes.RAST.CDS.3243 or Paraburkholderia_fungorum_MAG_04__testmultiplegenomes.RAST.CDS.2520)

4. glutaminase, EC 1.4.1.13, 1.4.7.1, 3.5.1.2
   L-glutamine + H2O => L-glutamate + Ammonium  (cytosol)
   Genes: Paraburkholderia_fungorum_MAG_04__testmultiplegenomes.RAST.CDS.3274 or Paraburkholderia_fungorum_MAG_04__testmultiplegenomes.RAST.CDS.4091 or Paraburkholderia_fungorum_MAG_04__testmultiplegenomes.RAST.CDS.2970 or Paraburkholderia_fungorum_MAG_04__testmultiplegenomes.RAST.CDS.4090

5. glutamate dehydrogenase (NAD), EC 1.4.1.2, 1.4.1.3, 1.4.1.4
   L-glutamate + H2O + NAD+ => 2-Oxoglutarate + H+ + NADH + Ammonium  (cytosol)
   Genes: Paraburkholderia_fungorum_MAG_04__testmultiplegenomes.RAST.CDS.5983 or Paraburkholderia_fungorum_MAG_04__testmultiplegenomes.RAST.CDS.1888

6. 4-aminobutyrate transaminase, EC 2.6.1.19
   4-Aminobutanoate + 2-Oxoglutarate => L-glutamate + Succinic semialdehyde  (cytosol)
   Genes: Paraburkholderia_fungorum_MAG_04__testmultiplegenomes.RAST.CDS.1880

7. glutamate dehydrogenase (NADP), EC 1.4.1.13, 1.4.1.3, 1.4.1.4
   L-glutamate + H2O + NADP+ <=> 2-Oxoglutarate + H+ + NADPH + Ammonium  (cytosol)
   Genes: (Paraburkholderia_fungorum_MAG_04__testmultiplegenomes.RAST.CDS.3745 or Paraburkholderia_fungorum_MAG_04__testmultiplegenomes.RAST.CDS.4261 or Paraburkholderia_fungorum_MAG_04__testmultiplegenomes.RAST.CDS.496 or Paraburkholderia_fungorum_MAG_04__testmultiplegenomes.RAST.CDS.9360 or Paraburkholderia_fungorum_MAG_04__testmultiplegenomes.RAST.CDS.9324 or Paraburkholderia_fungorum_MAG_04__testmultiplegenomes.RAST.CDS.3360 or Paraburkholderia_fungorum_MAG_04__testmultiplegenomes.RAST.CDS.5503) or Paraburkholderia_fungorum_MAG_04__testmultiplegenomes.RAST.CDS.4262 or Paraburkholderia_fungorum_MAG_04__testmultiplegenomes.RAST.CDS.5983

8. D-alanine transaminase, EC 2.6.1.21
   2-Oxoglutarate + D-alanine <=> D-Glutamate + Pyruvate  (cytosol)
   Genes: Paraburkholderia_fungorum_MAG_04__testmultiplegenomes.RAST.CDS.6403

9. glutamate racemase, EC 5.1.1.3
   D-Glutamate <=> L-glutamate  (cytosol)
   Genes: Paraburkholderia_fungorum_MAG_04__testmultiplegenomes.RAST.CDS.5813

10. L-Glutamate:NADP+ oxidoreductase (transaminating)
   2 L-glutamate + NADP+ <=> 2-Oxoglutarate + L-glutamine + H+ + NADPH  (cytosol)
   Genes: (Paraburkholderia_fungorum_MAG_04__testmultiplegenomes.RAST.CDS.3745 or Paraburkholderia_fungorum_MAG_04__testmultiplegenomes.RAST.CDS.4261 or Paraburkholderia_fungorum_MAG_04__testmultiplegenomes.RAST.CDS.496 or Paraburkholderia_fungorum_MAG_04__testmultiplegenomes.RAST.CDS.9360 or Paraburkholderia_fungorum_MAG_04__testmultiplegenomes.RAST.CDS.9324 or Paraburkholderia_fungorum_MAG_04__testmultiplegenomes.RAST.CDS.3360 or Paraburkholderia_fungorum_MAG_04__testmultiplegenomes.RAST.CDS.5503) and Paraburkholderia_fungorum_MAG_04__testmultiplegenomes.RAST.CDS.4262

11. 1-pyrroline-5-carboxylate dehydrogenase, EC 1.2.1.88, 1.5.1.12
   L-Glutamate 5-semialdehyde + H2O + NAD+ => L-glutamate + 2 H+ + NADH  (cytosol)
   Genes: Paraburkholderia_fungorum_MAG_04__testmultiplegenomes.RAST.CDS.3786